Organism: Zeaxanthinibacter enoshimensis. Proteins placed by automatic annotation (unreviewed entries).

Member: glutathione gamma-glutamate hydrolase (EC 3.4.19.13); gamma-glutamyltransferase (EC 2.3.2.2). Genes: CLV82_2028 (A0A4R6TS81)
  glutathione + H2O = L-cysteinylglycine + L-glutamate [RHEA:28807]
  an S-substituted glutathione + H2O = an S-substituted L-cysteinylglycine + L-glutamate [RHEA:59468]
  an N-terminal (5-L-glutamyl)-[peptide] + an alpha-amino acid = 5-L-glutamyl amino acid + an N-terminal L-alpha-aminoacyl-[peptide] [RHEA:23904]

Pathway: glutathione metabolism (sulfur metabolism) in Zeaxanthinibacter enoshimensis.
